Organism: Homo sapiens
Modification: phosphorylation
Evidence: text mining, prediction, high-throughput screens or automatic expansion of pathway diagrams; not curated as such by hand; the effect may be indirect

Proteins and sites reported downstream:
- AKT1: Ser129 [REACH; PMID 30940166]
- CDKN1B: Thr187 [REACH, Sparser; PMID 24704206, 31822694]
- GSK3B: Ser9 [Sparser; PMID 30134175]
- [this protein]: Thr58 [REACH, Sparser; PMID 19262462, 22025562, 27145280]; Ser62 [REACH, Sparser; PMID 25514370, 33013387]
- TP53: Ser15 [REACH; PMID 12902982]

Upstream protein: MYC
Protein name: Myc proto-oncogene protein